Glycolysis in Cuspidothrix issatschenkoi CHARLIE-1

Class: Carbohydrate degradation. Proteins placed by automatic annotation (unreviewed entries).

Sub-pathway: D-glyceraldehyde 3-phosphate and glycerone phosphate from D-glucose
Step 3 of 4: 6-phosphofructokinase (EC 2.7.1.11). Genes: pfkA (CUN59_20910, A0A2S6CNX0)
  beta-D-fructose 6-phosphate + ATP = beta-D-fructose 1,6-bisphosphate + ADP + H(+) [RHEA:16109]
Step 4 of 4: fructose-bisphosphate aldolase (EC 4.1.2.13). Genes: fba (CUN59_20025, A0A2S6CPF6)
  beta-D-fructose 1,6-bisphosphate = D-glyceraldehyde 3-phosphate + dihydroxyacetone phosphate [RHEA:14729]

Sub-pathway: D-glyceraldehyde 3-phosphate from glycerone phosphate
Step 1 of 1: triose-phosphate isomerase (EC 5.3.1.1). Genes: tpiA (CUN59_04120, A0A2S6CY56)
  D-glyceraldehyde 3-phosphate = dihydroxyacetone phosphate [RHEA:18585]

Sub-pathway: pyruvate from D-glyceraldehyde 3-phosphate
Step 2 of 5: phosphoglycerate kinase (EC 2.7.2.3). Genes: pgk (CUN59_13580, A0A2S6CSN3)
  (2R)-3-phosphoglycerate + ATP = (2R)-3-phospho-glyceroyl phosphate + ADP [RHEA:14801]
Step 3 of 5: phosphoglycerate mutase (2,3-diphosphoglycerate-dependent) (EC 5.4.2.11); phosphoglycerate mutase (2,3-diphosphoglycerate-independent) (EC 5.4.2.12). Genes: gpmI (CUN59_17665, A0A2S6CQZ4)
  (2R)-2-phosphoglycerate = (2R)-3-phosphoglycerate [RHEA:15901]
Step 4 of 5: phosphopyruvate hydratase (EC 4.2.1.11). Genes: eno (CUN59_06250, A0A2S6CWK4)
  (2R)-2-phosphoglycerate = phosphoenolpyruvate + H2O [RHEA:10164]
Step 5 of 5: pyruvate kinase (EC 2.7.1.40). Genes: CUN59_10755 (A0A2S6CUE8), pyk (CUN59_03220, A0A2S6CY28)
  pyruvate + ATP = phosphoenolpyruvate + ADP + H(+) [RHEA:18157]
